ecModel_batch_curated (Yeast-Species-GEMs, ec_Dekkera_bruxellensis_GEM): Reactions with no subsystem (part 13 of 17)
Organism: Brettanomyces bruxellensis
3295 reactions and 604 genes.

reaction | equation | compartment | EC | gene rule | PMID
decanoate (n-C10:0) transport (reversible) | decanoate [cytoplasm] -> decanoate [extracellular] | several | - | - | -
decanoate (n-C10:0) transport | decanoate [extracellular] -> decanoate [cytoplasm] | several | - | - | -
fatty acid transport | laurate [cytoplasm] -> laurate [peroxisome] | several | - | A0A3F2Y256_DEKBR and Dekkera_bruxellensis@Seq_2652 | -
fatty acid transport (reversible) | laurate [peroxisome] -> laurate [cytoplasm] | several | - | A0A3F2Y256_DEKBR and Dekkera_bruxellensis@Seq_2652 | -
laurate transport, cytoplasm-ER membrane | laurate [cytoplasm] -> laurate [endoplasmic reticulum membrane] | several | - | - | -
laurate transport, ER membrane-lipid particle | laurate [endoplasmic reticulum membrane] -> laurate [lipid particle] | several | - | - | -
laurate transport, ER membrane-lipid particle (reversible) | laurate [lipid particle] -> laurate [endoplasmic reticulum membrane] | several | - | - | -
laurate transport, cytoplasm-ER membrane (reversible) | laurate [endoplasmic reticulum membrane] -> laurate [cytoplasm] | several | - | - | -
laurate (n-C12:0) transport (reversible) | laurate [cytoplasm] -> laurate [extracellular] | several | - | - | -
laurate (n-C12:0) transport | laurate [extracellular] -> laurate [cytoplasm] | several | - | - | -
fatty acid transport | myristate [cytoplasm] -> myristate [peroxisome] | several | - | A0A3F2Y256_DEKBR and Dekkera_bruxellensis@Seq_2652 | -
fatty acid transport (reversible) | myristate [peroxisome] -> myristate [cytoplasm] | several | - | A0A3F2Y256_DEKBR and Dekkera_bruxellensis@Seq_2652 | -
myristate transport, cytoplasm-ER membrane | myristate [cytoplasm] -> myristate [endoplasmic reticulum membrane] | several | - | - | -
myristate transport, ER membrane-lipid particle | myristate [endoplasmic reticulum membrane] -> myristate [lipid particle] | several | - | - | -
myristate transport, ER membrane-lipid particle (reversible) | myristate [lipid particle] -> myristate [endoplasmic reticulum membrane] | several | - | - | -
myristate transport, cytoplasm-ER membrane (reversible) | myristate [endoplasmic reticulum membrane] -> myristate [cytoplasm] | several | - | - | -
myristate (n-C14:0) transport (reversible) | myristate [cytoplasm] -> myristate [extracellular] | several | - | - | -
myristate (n-C14:0) transport | myristate [extracellular] -> myristate [cytoplasm] | several | - | - | -
fatty acid transport | palmitate [cytoplasm] -> palmitate [peroxisome] | several | - | A0A3F2Y256_DEKBR and Dekkera_bruxellensis@Seq_2652 | -
fatty acid transport (reversible) | palmitate [peroxisome] -> palmitate [cytoplasm] | several | - | A0A3F2Y256_DEKBR and Dekkera_bruxellensis@Seq_2652 | -
palmitate transport, cytoplasm-ER membrane | palmitate [cytoplasm] -> palmitate [endoplasmic reticulum membrane] | several | - | - | -
palmitate transport, cytoplasm-ER membrane (reversible) | palmitate [endoplasmic reticulum membrane] -> palmitate [cytoplasm] | several | - | - | -
hexadecanoate (n-C16:0) transport, cytoplasm-lipid particle | palmitate [cytoplasm] -> palmitate [lipid particle] | several | - | - | -
hexadecanoate (n-C16:0) transport, cytoplasm-lipid particle (reversible) | palmitate [lipid particle] -> palmitate [cytoplasm] | several | - | - | -
hexadecanoate (n-C16:0) transport (reversible) | palmitate [cytoplasm] -> palmitate [extracellular] | several | - | - | -
hexadecanoate (n-C16:0) transport | palmitate [extracellular] -> palmitate [cytoplasm] | several | - | - | -
palmitate transport, cell envelope-cytoplasm (reversible) | palmitate [cytoplasm] -> palmitate [cell envelope] | several | - | - | -
palmitate transport, cell envelope-cytoplasm | palmitate [cell envelope] -> palmitate [cytoplasm] | several | - | - | -
palmitate transport, mitochondrial membrane-cytoplasm (reversible) | palmitate [cytoplasm] -> palmitate [mitochondrial membrane] | several | - | - | -
palmitate transport, mitochondrial membrane-cytoplasm | palmitate [mitochondrial membrane] -> palmitate [cytoplasm] | several | - | - | -
fatty acid transport | octanoate [cytoplasm] -> octanoate [peroxisome] | several | - | - | -
fatty acid transport (reversible) | octanoate [peroxisome] -> octanoate [cytoplasm] | several | - | - | -
octanoate (n-C8:0) transport (reversible) | octanoate [cytoplasm] -> octanoate [extracellular] | several | - | - | -
octanoate (n-C8:0) transport | octanoate [extracellular] -> octanoate [cytoplasm] | several | - | - | -
glucose transport, vacuolar | D-glucose [cytoplasm] -> D-glucose [vacuole] | several | - | A0A3F2XWH9_DEKBR | -
glucose transport, vacuolar (reversible) | D-glucose [vacuole] -> D-glucose [cytoplasm] | several | - | A0A3F2XWH9_DEKBR | -
Lactose galactohydrolase | D-galactose + D-glucose -> H2O + lactose | cytoplasm | 1.2.1.68 | A0A3F2XX65_DEKBR | -
Lactose galactohydrolase | H2O + lactose -> D-galactose + alpha-D-Glucose | cytoplasm | 1.2.4.4 | A0A3F2XX65_DEKBR | -
Probable metabolite transport protein YBR241C | D-galactose [cytoplasm] -> D-galactose [vacuole] | several | - | A0A3F2XWH9_DEKBR | -
Probable metabolite transport protein YBR241C (reversible) | D-galactose [vacuole] -> D-galactose [cytoplasm] | several | - | A0A3F2XWH9_DEKBR | -
Lactose galactohydrolase (reversible) | D-galactose + alpha-D-Glucose -> H2O + lactose | cytoplasm | 1.2.4.4 | A0A3F2XX65_DEKBR | -
TRANS-RXN-24.cp | H+ [cytoplasm] + lactose [cytoplasm] -> H+ [extracellular] + lactose [extracellular] | several | - | - | -
TRANS-RXN-24.cp (reversible) | H+ [extracellular] + lactose [extracellular] -> H+ [cytoplasm] + lactose [cytoplasm] | several | - | - | -
Isomaltose 6-alpha-D-glucanohydrolase (reversible) | D-glucose + alpha-D-Glucose -> H2O + Isomaltose | cytoplasm | 3.2.1.10 | Dekkera_bruxellensis@Seq_3150 or A0A3F2Y3J4_DEKBR or Dekkera_bruxellensis@Seq_3790 or Dekkera_bruxellensis@Seq_4499 | -
Isomaltose 6-alpha-D-glucanohydrolase | H2O + Isomaltose -> D-glucose + alpha-D-Glucose | cytoplasm | 3.2.1.10 | Dekkera_bruxellensis@Seq_3150 or A0A3F2Y3J4_DEKBR or Dekkera_bruxellensis@Seq_3790 or Dekkera_bruxellensis@Seq_4499 | -
sucrose glucohydrolase (reversible) | D-fructose + D-glucose -> H2O + sucrose | cytoplasm | 3.2.1.10 | Dekkera_bruxellensis@Seq_3150 or A0A3F2Y3J4_DEKBR or Dekkera_bruxellensis@Seq_3790 or Dekkera_bruxellensis@Seq_4499 | -
sucrose glucohydrolase | H2O + sucrose -> D-fructose + D-glucose | cytoplasm | 3.2.1.10 | Dekkera_bruxellensis@Seq_3150 or A0A3F2Y3J4_DEKBR or Dekkera_bruxellensis@Seq_3790 or Dekkera_bruxellensis@Seq_4499 | -
Probable metabolite transport protein YBR241C | D-fructose [cytoplasm] -> D-fructose [vacuole] | several | - | A0A3F2XWH9_DEKBR | -
Probable metabolite transport protein YBR241C (reversible) | D-fructose [vacuole] -> D-fructose [cytoplasm] | several | - | A0A3F2XWH9_DEKBR | -
Dextrin 6-alpha-D-glucanohydrolase (reversible) | 2 D-glucose -> 2 H2O + Dextrin | cytoplasm | 3.2.1.10 | Dekkera_bruxellensis@Seq_3150 or A0A3F2Y3J4_DEKBR or Dekkera_bruxellensis@Seq_3790 or Dekkera_bruxellensis@Seq_4499 | -
Dextrin 6-alpha-D-glucanohydrolase | 2 H2O + Dextrin -> 2 D-glucose | cytoplasm | 3.2.1.10 | Dekkera_bruxellensis@Seq_3150 or A0A3F2Y3J4_DEKBR or Dekkera_bruxellensis@Seq_3790 or Dekkera_bruxellensis@Seq_4499 | -
beta-glucosidase (methyl-alpha-D-glucoside) (reversible) | D-glucose + methanol -> H2O + methyl alpha-D-glucopyranoside | cytoplasm | 3.2.1.21 | - | -
beta-glucosidase (methyl-alpha-D-glucoside) | H2O + methyl alpha-D-glucopyranoside -> D-glucose + methanol | cytoplasm | 3.2.1.21 | - | -
Methanol diffusion | methanol [cytoplasm] -> methanol [extracellular] | several | - | - | -
Methanol diffusion (reversible) | methanol [extracellular] -> methanol [cytoplasm] | several | - | - | -
alpha-Methyl-D-glucoside transport via proton symport (reversible) | H+ [cytoplasm] + methyl alpha-D-glucopyranoside [cytoplasm] -> H+ [extracellular] + methyl alpha-D-glucopyranoside [extracellular] | several | - | - | -
alpha-Methyl-D-glucoside transport via proton symport | H+ [extracellular] + methyl alpha-D-glucopyranoside [extracellular] -> H+ [cytoplasm] + methyl alpha-D-glucopyranoside [cytoplasm] | several | - | - | -
stachyose synthase | sucrose + stachyose -> 2 raffinose | cytoplasm | 2.4.1.- | - | -
Oligo-1,6-glucosidase IMA2 (EC 3.2.1.10) (Alpha-glucosidase) (Isomaltase 2) (reversible) | 2 alpha-D-Glucose -> H2O + Starch | cytoplasm | 3.2.1.10 | Dekkera_bruxellensis@Seq_3150 or A0A3F2Y3J4_DEKBR or Dekkera_bruxellensis@Seq_3790 or Dekkera_bruxellensis@Seq_4499 | -
Oligo-1,6-glucosidase IMA2 (EC 3.2.1.10) (Alpha-glucosidase) (Isomaltase 2) | H2O + Starch -> 2 alpha-D-Glucose | cytoplasm | 3.2.1.10 | Dekkera_bruxellensis@Seq_3150 or A0A3F2Y3J4_DEKBR or Dekkera_bruxellensis@Seq_3790 or Dekkera_bruxellensis@Seq_4499 | -
glycerol-3-phosphate shuttle | glycerol 3-phosphate [cytoplasm] -> glycerol 3-phosphate [mitochondrion] | several | - | - | -
glycerol 3-phosphate transport, mitochondrion-mitochondrial membrane | glycerol 3-phosphate [mitochondrion] -> glycerol 3-phosphate [mitochondrial membrane] | several | - | - | -
glycerol 3-phosphate transport, mitochondrion-mitochondrial membrane (reversible) | glycerol 3-phosphate [mitochondrial membrane] -> glycerol 3-phosphate [mitochondrion] | several | - | - | -
glycerol-3-phosphate shuttle (reversible) | glycerol 3-phosphate [mitochondrion] -> glycerol 3-phosphate [cytoplasm] | several | - | - | -
glycerol 3-phosphate transport, cytoplasm-ER membrane | glycerol 3-phosphate [cytoplasm] -> glycerol 3-phosphate [endoplasmic reticulum membrane] | several | - | - | -
glycerol 3-phosphate transport, cytoplasm-ER membrane (reversible) | glycerol 3-phosphate [endoplasmic reticulum membrane] -> glycerol 3-phosphate [cytoplasm] | several | - | - | -
glycerol 3-phosphate transport, cytoplasm-lipid particle | glycerol 3-phosphate [cytoplasm] -> glycerol 3-phosphate [lipid particle] | several | - | - | -
glycerol 3-phosphate transport, cytoplasm-lipid particle (reversible) | glycerol 3-phosphate [lipid particle] -> glycerol 3-phosphate [cytoplasm] | several | - | - | -
hydroxymethylglutaryl-CoA transport | 3-hydroxy-3-methylglutaryl-CoA [cytoplasm] -> 3-hydroxy-3-methylglutaryl-CoA [mitochondrion] | several | - | - | -
hydroxymethylglutaryl-CoA transport (reversible) | 3-hydroxy-3-methylglutaryl-CoA [mitochondrion] -> 3-hydroxy-3-methylglutaryl-CoA [cytoplasm] | several | - | - | -
hypoxanthine transport | hypoxanthine [extracellular] -> hypoxanthine [cytoplasm] | several | - | - | -
hypoxanthine:D+ oxidoreductase | H2O + hypoxanthine + NAD -> 9H-xanthine + H+ + NADH | cytoplasm | 1.17.1.4 | A0A3F2Y4E0_DEKBR or A0A3F2Y4E0_DEKBR | -
xanthine:D+ oxidoreductase | 9H-xanthine + H2O + NAD -> H+ + NADH + urate | cytoplasm | 1.17.1.4 | A0A3F2Y4E0_DEKBR or A0A3F2Y4E0_DEKBR | -
xanthine:D+ oxidoreductase (reversible) | H+ + NADH + urate -> 9H-xanthine + H2O + NAD | cytoplasm | 1.17.1.4 | A0A3F2Y4E0_DEKBR or A0A3F2Y4E0_DEKBR | -
Xanthine:oxygen oxidoreductase | 9H-xanthine + H2O + oxygen -> hydrogen peroxide + urate | cytoplasm | 1.17.3.2 | A0A3F2Y4E0_DEKBR or A0A3F2Y4E0_DEKBR | -
xanthine transport (reversible) | 9H-xanthine [cytoplasm] -> 9H-xanthine [extracellular] | several | - | - | -
xanthine transport | 9H-xanthine [extracellular] -> 9H-xanthine [cytoplasm] | several | - | - | -
Hypoxanthine:oxygen oxidoreductase | H2O + hypoxanthine + oxygen -> 9H-xanthine + hydrogen peroxide | cytoplasm | 4.2.1.107 | A0A3F2Y4E0_DEKBR or A0A3F2Y4E0_DEKBR | -
hypoxanthine transport (reversible) | hypoxanthine [cytoplasm] -> hypoxanthine [extracellular] | several | - | - | -
indole-3-acetaldehyde transport | indol-3-ylacetaldehyde [cytoplasm] -> indol-3-ylacetaldehyde [mitochondrion] | several | - | - | -
indole-3-acetaldehyde transport (reversible) | indol-3-ylacetaldehyde [mitochondrion] -> indol-3-ylacetaldehyde [cytoplasm] | several | - | - | -
indole-3-acetaldehyde transport | indol-3-ylacetaldehyde [cytoplasm] -> indol-3-ylacetaldehyde [extracellular] | several | - | - | -
indole-3-acetaldehyde transport (reversible) | indol-3-ylacetaldehyde [extracellular] -> indol-3-ylacetaldehyde [cytoplasm] | several | - | - | -
Indole-3-acetaldehyde:NAD+ oxidoreductase | H2O + indol-3-ylacetaldehyde + NAD -> 2 H+ + indole-3-acetate + NADH | cytoplasm | 1.2.1.3 | Dekkera_bruxellensis@Seq_3524 | -
indole-3-acetate transport | indole-3-acetate [cytoplasm] -> indole-3-acetate [mitochondrion] | several | - | - | -
indole-3-acetate transport (reversible) | indole-3-acetate [mitochondrion] -> indole-3-acetate [cytoplasm] | several | - | - | -
indole-3-acetaldehyde:oxygen oxidoreductase | H2O + indol-3-ylacetaldehyde + oxygen -> H+ + hydrogen peroxide + indole-3-acetate | cytoplasm | 1.2.3.7 | A0A3F2Y4E0_DEKBR or A0A3F2Y4E0_DEKBR | -
IPC transport | inositol-P-ceramide A (C24) [Golgi] -> inositol-P-ceramide A (C24) [endoplasmic reticulum] | several | - | - | -
IPC transport (reversible) | inositol-P-ceramide A (C24) [endoplasmic reticulum] -> inositol-P-ceramide A (C24) [Golgi] | several | - | - | -
IPC transport | inositol-P-ceramide B (C24) [Golgi] -> inositol-P-ceramide B (C24) [endoplasmic reticulum] | several | - | - | -
IPC transport (reversible) | inositol-P-ceramide B (C24) [endoplasmic reticulum] -> inositol-P-ceramide B (C24) [Golgi] | several | - | - | -
IPC transport | inositol-P-ceramide B' (C24) [Golgi] -> inositol-P-ceramide B' (C24) [endoplasmic reticulum] | several | - | - | -
IPC transport (reversible) | inositol-P-ceramide B' (C24) [endoplasmic reticulum] -> inositol-P-ceramide B' (C24) [Golgi] | several | - | - | -
IPC transport | inositol-P-ceramide C (C24) [Golgi] -> inositol-P-ceramide C (C24) [endoplasmic reticulum] | several | - | - | -
IPC transport (reversible) | inositol-P-ceramide C (C24) [endoplasmic reticulum] -> inositol-P-ceramide C (C24) [Golgi] | several | - | - | -
IPC transport | inositol-P-ceramide D (C24) [Golgi] -> inositol-P-ceramide D (C24) [endoplasmic reticulum] | several | - | - | -
IPC transport (reversible) | inositol-P-ceramide D (C24) [endoplasmic reticulum] -> inositol-P-ceramide D (C24) [Golgi] | several | - | - | -
IPC transport | inositol-P-ceramide A (C26) [Golgi] -> inositol-P-ceramide A (C26) [endoplasmic reticulum] | several | - | - | -
IPC transport (reversible) | inositol-P-ceramide A (C26) [endoplasmic reticulum] -> inositol-P-ceramide A (C26) [Golgi] | several | - | - | -
IPC transport | inositol-P-ceramide B (C26) [Golgi] -> inositol-P-ceramide B (C26) [endoplasmic reticulum] | several | - | - | -
IPC transport (reversible) | inositol-P-ceramide B (C26) [endoplasmic reticulum] -> inositol-P-ceramide B (C26) [Golgi] | several | - | - | -
IPC transport | inositol-P-ceramide B' (C26) [Golgi] -> inositol-P-ceramide B' (C26) [endoplasmic reticulum] | several | - | - | -
IPC transport (reversible) | inositol-P-ceramide B' (C26) [endoplasmic reticulum] -> inositol-P-ceramide B' (C26) [Golgi] | several | - | - | -
IPC transport | inositol-P-ceramide C (C26) [Golgi] -> inositol-P-ceramide C (C26) [endoplasmic reticulum] | several | - | - | -
IPC transport (reversible) | inositol-P-ceramide C (C26) [endoplasmic reticulum] -> inositol-P-ceramide C (C26) [Golgi] | several | - | - | -
IPC transport | inositol-P-ceramide D (C26) [Golgi] -> inositol-P-ceramide D (C26) [endoplasmic reticulum] | several | - | - | -
IPC transport (reversible) | inositol-P-ceramide D (C26) [endoplasmic reticulum] -> inositol-P-ceramide D (C26) [Golgi] | several | - | - | -
L-arabinitol transport | L-arabinitol [extracellular] -> L-arabinitol [cytoplasm] | several | - | - | -
L-arabinitol:NAD+ 4-oxidoreductase (L-xylulose-forming) | L-arabinitol + NAD -> H+ + NADH + L-xylulose | cytoplasm | 1.1.1.12 | - | -
L-arabinitol transport (reversible) | L-arabinitol [cytoplasm] -> L-arabinitol [extracellular] | several | - | - | -
L-arabinoase transport | L-arabinose [extracellular] -> L-arabinose [cytoplasm] | several | - | A0A3F2Y9X4_DEKBR or Dekkera_bruxellensis@Seq_2354 or A0A3F2YAB6_DEKBR | -
L-arabinoase transport (reversible) | L-arabinose [cytoplasm] -> L-arabinose [extracellular] | several | - | A0A3F2Y9X4_DEKBR or Dekkera_bruxellensis@Seq_2354 or A0A3F2YAB6_DEKBR | -
L-erythro-4-hydroxyglutamate transport | erythro-4-hydroxy-L-glutamic acid [cytoplasm] -> erythro-4-hydroxy-L-glutamic acid [mitochondrion] | several | - | - | -
L-erythro-4-hydroxyglutamate transport (reversible) | erythro-4-hydroxy-L-glutamic acid [mitochondrion] -> erythro-4-hydroxy-L-glutamic acid [cytoplasm] | several | - | - | -
L-erythro-4-hydroxyglutamate transport | erythro-4-hydroxy-L-glutamic acid [cytoplasm] -> erythro-4-hydroxy-L-glutamic acid [peroxisome] | several | - | - | -
L-erythro-4-hydroxyglutamate transport (reversible) | erythro-4-hydroxy-L-glutamic acid [peroxisome] -> erythro-4-hydroxy-L-glutamic acid [cytoplasm] | several | - | - | -
L-glutamate 5-semialdehyde dehydratase | L-glutamic 5-semialdehyde -> 1-pyrroline-5-carboxylate + H+ + H2O | cytoplasm | - | - | -
L-glutamate 5-semialdehyde dehydratase (reversible) | 1-pyrroline-5-carboxylate + H+ + H2O -> L-glutamic 5-semialdehyde | cytoplasm | - | - | -
L-homoserine transport | L-homoserine [extracellular] -> L-homoserine [cytoplasm] | several | - | - | -
L-homoserine transport (reversible) | L-homoserine [cytoplasm] -> L-homoserine [extracellular] | several | - | - | -
L-sorbitol transport | L-glucitol [extracellular] -> L-glucitol [cytoplasm] | several | - | A0A3F2Y9X4_DEKBR or Dekkera_bruxellensis@Seq_2354 or A0A3F2YAB6_DEKBR | -
L-sorbitol transport (reversible) | L-glucitol [cytoplasm] -> L-glucitol [extracellular] | several | - | A0A3F2Y9X4_DEKBR or Dekkera_bruxellensis@Seq_2354 or A0A3F2YAB6_DEKBR | -
M(IP)2C transport | inositol phosphomannosylinositol phosphoceramide A (C24) [Golgi] -> inositol phosphomannosylinositol phosphoceramide A (C24) [endoplasmic reticulum] | several | - | - | -
M(IP)2C transport (reversible) | inositol phosphomannosylinositol phosphoceramide A (C24) [endoplasmic reticulum] -> inositol phosphomannosylinositol phosphoceramide A (C24) [Golgi] | several | - | - | -
M(IP)2C transport | inositol phosphomannosylinositol phosphoceramide B (C24) [Golgi] -> inositol phosphomannosylinositol phosphoceramide B (C24) [endoplasmic reticulum] | several | - | - | -
M(IP)2C transport (reversible) | inositol phosphomannosylinositol phosphoceramide B (C24) [endoplasmic reticulum] -> inositol phosphomannosylinositol phosphoceramide B (C24) [Golgi] | several | - | - | -
M(IP)2C transport | inositol phosphomannosylinositol phosphoceramide B' (C24) [Golgi] -> inositol phosphomannosylinositol phosphoceramide B' (C24) [endoplasmic reticulum] | several | - | - | -
M(IP)2C transport (reversible) | inositol phosphomannosylinositol phosphoceramide B' (C24) [endoplasmic reticulum] -> inositol phosphomannosylinositol phosphoceramide B' (C24) [Golgi] | several | - | - | -
M(IP)2C transport | inositol phosphomannosylinositol phosphoceramide C (C24) [Golgi] -> inositol phosphomannosylinositol phosphoceramide C (C24) [endoplasmic reticulum] | several | - | - | -
M(IP)2C transport (reversible) | inositol phosphomannosylinositol phosphoceramide C (C24) [endoplasmic reticulum] -> inositol phosphomannosylinositol phosphoceramide C (C24) [Golgi] | several | - | - | -
M(IP)2C transport | inositol phosphomannosylinositol phosphoceramide D (C24) [Golgi] -> inositol phosphomannosylinositol phosphoceramide D (C24) [endoplasmic reticulum] | several | - | - | -
M(IP)2C transport (reversible) | inositol phosphomannosylinositol phosphoceramide D (C24) [endoplasmic reticulum] -> inositol phosphomannosylinositol phosphoceramide D (C24) [Golgi] | several | - | - | -
M(IP)2C transport | inositol phosphomannosylinositol phosphoceramide A (C26) [Golgi] -> inositol phosphomannosylinositol phosphoceramide A (C26) [endoplasmic reticulum] | several | - | - | -
M(IP)2C transport (reversible) | inositol phosphomannosylinositol phosphoceramide A (C26) [endoplasmic reticulum] -> inositol phosphomannosylinositol phosphoceramide A (C26) [Golgi] | several | - | - | -
M(IP)2C transport | inositol phosphomannosylinositol phosphoceramide B (C26) [Golgi] -> inositol phosphomannosylinositol phosphoceramide B (C26) [endoplasmic reticulum] | several | - | - | -
M(IP)2C transport (reversible) | inositol phosphomannosylinositol phosphoceramide B (C26) [endoplasmic reticulum] -> inositol phosphomannosylinositol phosphoceramide B (C26) [Golgi] | several | - | - | -
M(IP)2C transport | inositol phosphomannosylinositol phosphoceramide B' (C26) [Golgi] -> inositol phosphomannosylinositol phosphoceramide B' (C26) [endoplasmic reticulum] | several | - | - | -
M(IP)2C transport (reversible) | inositol phosphomannosylinositol phosphoceramide B' (C26) [endoplasmic reticulum] -> inositol phosphomannosylinositol phosphoceramide B' (C26) [Golgi] | several | - | - | -
M(IP)2C transport | inositol phosphomannosylinositol phosphoceramide C (C26) [Golgi] -> inositol phosphomannosylinositol phosphoceramide C (C26) [endoplasmic reticulum] | several | - | - | -
M(IP)2C transport (reversible) | inositol phosphomannosylinositol phosphoceramide C (C26) [endoplasmic reticulum] -> inositol phosphomannosylinositol phosphoceramide C (C26) [Golgi] | several | - | - | -
M(IP)2C transport | inositol phosphomannosylinositol phosphoceramide D (C26) [Golgi] -> inositol phosphomannosylinositol phosphoceramide D (C26) [endoplasmic reticulum] | several | - | - | -
M(IP)2C transport (reversible) | inositol phosphomannosylinositol phosphoceramide D (C26) [endoplasmic reticulum] -> inositol phosphomannosylinositol phosphoceramide D (C26) [Golgi] | several | - | - | -
mannan transport | mannan [cytoplasm] -> mannan [endoplasmic reticulum] | several | - | - | -
mannan transport (reversible) | mannan [endoplasmic reticulum] -> mannan [cytoplasm] | several | - | - | -
MIPC transport | mannosylinositol phosphorylceramide A (C24) [Golgi] -> mannosylinositol phosphorylceramide A (C24) [endoplasmic reticulum] | several | - | - | -
MIPC transport (reversible) | mannosylinositol phosphorylceramide A (C24) [endoplasmic reticulum] -> mannosylinositol phosphorylceramide A (C24) [Golgi] | several | - | - | -
MIPC transport | mannosylinositol phosphorylceramide B (C24) [Golgi] -> mannosylinositol phosphorylceramide B (C24) [endoplasmic reticulum] | several | - | - | -
MIPC transport (reversible) | mannosylinositol phosphorylceramide B (C24) [endoplasmic reticulum] -> mannosylinositol phosphorylceramide B (C24) [Golgi] | several | - | - | -
MIPC transport | mannosylinositol phosphorylceramide B' (C24) [Golgi] -> mannosylinositol phosphorylceramide B' (C24) [endoplasmic reticulum] | several | - | - | -
MIPC transport (reversible) | mannosylinositol phosphorylceramide B' (C24) [endoplasmic reticulum] -> mannosylinositol phosphorylceramide B' (C24) [Golgi] | several | - | - | -
MIPC transport | mannosylinositol phosphorylceramide C (C24) [Golgi] -> mannosylinositol phosphorylceramide C (C24) [endoplasmic reticulum] | several | - | - | -
MIPC transport (reversible) | mannosylinositol phosphorylceramide C (C24) [endoplasmic reticulum] -> mannosylinositol phosphorylceramide C (C24) [Golgi] | several | - | - | -
MIPC transport | mannosylinositol phosphorylceramide D (C24) [Golgi] -> mannosylinositol phosphorylceramide D (C24) [endoplasmic reticulum] | several | - | - | -
MIPC transport (reversible) | mannosylinositol phosphorylceramide D (C24) [endoplasmic reticulum] -> mannosylinositol phosphorylceramide D (C24) [Golgi] | several | - | - | -
MIPC transport | mannosylinositol phosphorylceramide A (C26) [Golgi] -> mannosylinositol phosphorylceramide A (C26) [endoplasmic reticulum] | several | - | - | -
MIPC transport (reversible) | mannosylinositol phosphorylceramide A (C26) [endoplasmic reticulum] -> mannosylinositol phosphorylceramide A (C26) [Golgi] | several | - | - | -
MIPC transport | mannosylinositol phosphorylceramide B (C26) [Golgi] -> mannosylinositol phosphorylceramide B (C26) [endoplasmic reticulum] | several | - | - | -
MIPC transport (reversible) | mannosylinositol phosphorylceramide B (C26) [endoplasmic reticulum] -> mannosylinositol phosphorylceramide B (C26) [Golgi] | several | - | - | -
MIPC transport | mannosylinositol phosphorylceramide B' (C26) [Golgi] -> mannosylinositol phosphorylceramide B' (C26) [endoplasmic reticulum] | several | - | - | -
MIPC transport (reversible) | mannosylinositol phosphorylceramide B' (C26) [endoplasmic reticulum] -> mannosylinositol phosphorylceramide B' (C26) [Golgi] | several | - | - | -
MIPC transport | mannosylinositol phosphorylceramide C (C26) [Golgi] -> mannosylinositol phosphorylceramide C (C26) [endoplasmic reticulum] | several | - | - | -
MIPC transport (reversible) | mannosylinositol phosphorylceramide C (C26) [endoplasmic reticulum] -> mannosylinositol phosphorylceramide C (C26) [Golgi] | several | - | - | -
MIPC transport | mannosylinositol phosphorylceramide D (C26) [Golgi] -> mannosylinositol phosphorylceramide D (C26) [endoplasmic reticulum] | several | - | - | -
MIPC transport (reversible) | mannosylinositol phosphorylceramide D (C26) [endoplasmic reticulum] -> mannosylinositol phosphorylceramide D (C26) [Golgi] | several | - | - | -
palmitoyl-CoA transport | palmitoyl-CoA [cytoplasm] -> palmitoyl-CoA [endoplasmic reticulum] | several | - | - | -
palmitoyl-CoA transport (reversible) | palmitoyl-CoA [endoplasmic reticulum] -> palmitoyl-CoA [cytoplasm] | several | - | - | -
palmitoyl-CoA transport, cytoplasm-ER membrane | palmitoyl-CoA [cytoplasm] -> palmitoyl-CoA [endoplasmic reticulum membrane] | several | - | - | -
palmitoyl-CoA transport, cytoplasm-ER membrane (reversible) | palmitoyl-CoA [endoplasmic reticulum membrane] -> palmitoyl-CoA [cytoplasm] | several | - | - | -
palmitoyl-CoA transport, cytoplasm-lipid particle | palmitoyl-CoA [cytoplasm] -> palmitoyl-CoA [lipid particle] | several | - | - | -
palmitoyl-CoA transport, cytoplasm-lipid particle (reversible) | palmitoyl-CoA [lipid particle] -> palmitoyl-CoA [cytoplasm] | several | - | - | -
palmitoyl-CoA hydrolase | H2O + palmitoyl-CoA -> CoA + H+ + palmitate | cytoplasm | 3.1.2.2, 3.1.2.22 | A0A3F2Y5P9_DEKBR | -
panthetheine 4'-phosphate transport | pantetheine 4'-phosphate [cytoplasm] -> pantetheine 4'-phosphate [mitochondrion] | several | - | - | -
panthetheine-phosphate adenylyltransferase | ATP + H+ + pantetheine 4'-phosphate -> 3'-dephospho-CoA + diphosphate | mitochondrion | - | - | -
panthetheine 4'-phosphate transport (reversible) | pantetheine 4'-phosphate [mitochondrion] -> pantetheine 4'-phosphate [cytoplasm] | several | - | - | -
protoporphyrinogen IX transport | protoporphyrinogen [cytoplasm] -> protoporphyrinogen [mitochondrion] | several | - | - | -
protoporphyrinogen IX transport (reversible) | protoporphyrinogen [mitochondrion] -> protoporphyrinogen [cytoplasm] | several | - | - | -
PRPP transport | PRPP [cytoplasm] -> PRPP [mitochondrion] | several | - | - | -
PRPP transport (reversible) | PRPP [mitochondrion] -> PRPP [cytoplasm] | several | - | - | -
ATP phosphoribosyltransferase | ATP + PRPP -> 5-phosphoribosyl-ATP + diphosphate | cytoplasm | 2.4.2.17 | - | -
pyridoxamine kinase | ATP + pyridoxamine -> ADP + H+ + pyridoxamine 5'-phosphate | cytoplasm | - | - | -
pyridoxamine phosphatase | H2O + pyridoxamine 5'-phosphate -> phosphate + pyridoxamine | cytoplasm | - | - | -
squalene transport | squalene [cytoplasm] -> squalene [endoplasmic reticulum] | several | - | - | -
squalene transport (reversible) | squalene [endoplasmic reticulum] -> squalene [cytoplasm] | several | - | - | -
squalene-2,3-epoxide transport | (S)-2,3-epoxysqualene [endoplasmic reticulum] -> (S)-2,3-epoxysqualene [cytoplasm] | several | - | - | -
squalene-2,3-epoxide transport (reversible) | (S)-2,3-epoxysqualene [cytoplasm] -> (S)-2,3-epoxysqualene [endoplasmic reticulum] | several | - | - | -
thymidine kinase (ATP:thymidine) | ATP + thymidine -> ADP + dTMP + H+ | cytoplasm | - | - | -
thymidine transport | thymidine [extracellular] -> thymidine [cytoplasm] | several | - | - | -
thymidine transport (reversible) | thymidine [cytoplasm] -> thymidine [extracellular] | several | - | - | -
tryptophol transport | tryptophol [cytoplasm] -> tryptophol [extracellular] | several | - | - | -
tryptophol transport (reversible) | tryptophol [extracellular] -> tryptophol [cytoplasm] | several | - | - | -
tryptophol transport | tryptophol [cytoplasm] -> tryptophol [mitochondrion] | several | - | - | -
tryptophol transport (reversible) | tryptophol [mitochondrion] -> tryptophol [cytoplasm] | several | - | - | -
14-demethyllanosterol transport | 14-demethyllanosterol [extracellular] -> 14-demethyllanosterol [cytoplasm] | several | - | - | -
14-demethyllanosterol transport (reversible) | 14-demethyllanosterol [cytoplasm] -> 14-demethyllanosterol [extracellular] | several | - | - | -
butyrate (n-C4:0) transport | butyrate [extracellular] -> butyrate [cytoplasm] | several | - | A0A3F2Y0V3_DEKBR | -
butyrate (n-C4:0) transport, cytoplasm-peroxisome | butyrate [cytoplasm] -> butyrate [peroxisome] | several | - | - | -
butyrate (n-C4:0) transport, cytoplasm-peroxisome (reversible) | butyrate [peroxisome] -> butyrate [cytoplasm] | several | - | - | -
butyrate (n-C4:0) transport (reversible) | butyrate [cytoplasm] -> butyrate [extracellular] | several | - | A0A3F2Y0V3_DEKBR | -
hexanoate (n-C6:0) transport | hexanoate [extracellular] -> hexanoate [cytoplasm] | several | - | A0A3F2Y0V3_DEKBR | -
hexanoate (n-C6:0) transport, cytoplasm-peroxisome | hexanoate [cytoplasm] -> hexanoate [peroxisome] | several | - | - | -
hexanoate (n-C6:0) transport, cytoplasm-peroxisome (reversible) | hexanoate [peroxisome] -> hexanoate [cytoplasm] | several | - | - | -
hexanoate (n-C6:0) transport (reversible) | hexanoate [cytoplasm] -> hexanoate [extracellular] | several | - | A0A3F2Y0V3_DEKBR | -
lysoPC acyltransferase (1-16:0, 2-16:1), mitochondrial membrane | 1-acylglycerophosphocholine (16:0) + palmitoleoyl-CoA(4-) -> phosphatidylcholine (1-16:0, 2-16:1) + CoA | mitochondrial membrane | - | - | -
phosphatidylcholine (1-16:0, 2-16:1) transport, ER membrane-mitochondrial membrane (reversible) | phosphatidylcholine (1-16:0, 2-16:1) [mitochondrial membrane] -> phosphatidylcholine (1-16:0, 2-16:1) [endoplasmic reticulum membrane] | several | - | - | -
phosphatidylcholine (1-16:0, 2-16:1) transport, ER membrane-lipid particle | phosphatidylcholine (1-16:0, 2-16:1) [endoplasmic reticulum membrane] -> phosphatidylcholine (1-16:0, 2-16:1) [lipid particle] | several | - | - | -
phosphatidylcholine (1-16:0, 2-16:1) transport, ER membrane-lipid particle (reversible) | phosphatidylcholine (1-16:0, 2-16:1) [lipid particle] -> phosphatidylcholine (1-16:0, 2-16:1) [endoplasmic reticulum membrane] | several | - | - | -
phosphatidylcholine (1-16:0, 2-16:1) transport, ER membrane-mitochondrial membrane | phosphatidylcholine (1-16:0, 2-16:1) [endoplasmic reticulum membrane] -> phosphatidylcholine (1-16:0, 2-16:1) [mitochondrial membrane] | several | - | - | -
phosphatidylcholine (1-16:0, 2-16:1) transport, ER membrane-cell envelope | phosphatidylcholine (1-16:0, 2-16:1) [endoplasmic reticulum membrane] -> phosphatidylcholine (1-16:0, 2-16:1) [cell envelope] | several | - | - | -
phosphatidylcholine (1-16:0, 2-16:1) transport, ER membrane-cell envelope (reversible) | phosphatidylcholine (1-16:0, 2-16:1) [cell envelope] -> phosphatidylcholine (1-16:0, 2-16:1) [endoplasmic reticulum membrane] | several | - | - | -
lysoPC acyltransferase (1-16:0, 2-18:1), mitochondrial membrane | 1-acylglycerophosphocholine (16:0) + oleoyl-CoA -> phosphatidylcholine (1-16:0, 2-18:1) + CoA | mitochondrial membrane | - | - | -
phosphatidylcholine (1-16:0, 2-18:1) transport, ER membrane-mitochondrial membrane (reversible) | phosphatidylcholine (1-16:0, 2-18:1) [mitochondrial membrane] -> phosphatidylcholine (1-16:0, 2-18:1) [endoplasmic reticulum membrane] | several | - | - | -
phosphatidylcholine (1-16:0, 2-18:1) transport, ER membrane-lipid particle | phosphatidylcholine (1-16:0, 2-18:1) [endoplasmic reticulum membrane] -> phosphatidylcholine (1-16:0, 2-18:1) [lipid particle] | several | - | - | -
phosphatidylcholine (1-16:0, 2-18:1) transport, ER membrane-lipid particle (reversible) | phosphatidylcholine (1-16:0, 2-18:1) [lipid particle] -> phosphatidylcholine (1-16:0, 2-18:1) [endoplasmic reticulum membrane] | several | - | - | -
phosphatidylcholine (1-16:0, 2-18:1) transport, ER membrane-mitochondrial membrane | phosphatidylcholine (1-16:0, 2-18:1) [endoplasmic reticulum membrane] -> phosphatidylcholine (1-16:0, 2-18:1) [mitochondrial membrane] | several | - | - | -
phosphatidylcholine (1-16:0, 2-18:1) transport, ER membrane-cell envelope | phosphatidylcholine (1-16:0, 2-18:1) [endoplasmic reticulum membrane] -> phosphatidylcholine (1-16:0, 2-18:1) [cell envelope] | several | - | - | -
phosphatidylcholine (1-16:0, 2-18:1) transport, ER membrane-cell envelope (reversible) | phosphatidylcholine (1-16:0, 2-18:1) [cell envelope] -> phosphatidylcholine (1-16:0, 2-18:1) [endoplasmic reticulum membrane] | several | - | - | -
lysoPC acyltransferase (1-16:1, 2-16:1), mitochondrial membrane | 1-acylglycerophosphocholine (16:1) + palmitoleoyl-CoA(4-) -> phosphatidylcholine (1-16:1, 2-16:1) + CoA | mitochondrial membrane | - | - | -
phosphatidylcholine (1-16:1, 2-16:1) transport, ER membrane-mitochondrial membrane (reversible) | phosphatidylcholine (1-16:1, 2-16:1) [mitochondrial membrane] -> phosphatidylcholine (1-16:1, 2-16:1) [endoplasmic reticulum membrane] | several | - | - | -
phosphatidylcholine (1-16:1, 2-16:1) transport, ER membrane-lipid particle | phosphatidylcholine (1-16:1, 2-16:1) [endoplasmic reticulum membrane] -> phosphatidylcholine (1-16:1, 2-16:1) [lipid particle] | several | - | - | -
phosphatidylcholine (1-16:1, 2-16:1) transport, ER membrane-lipid particle (reversible) | phosphatidylcholine (1-16:1, 2-16:1) [lipid particle] -> phosphatidylcholine (1-16:1, 2-16:1) [endoplasmic reticulum membrane] | several | - | - | -
phosphatidylcholine (1-16:1, 2-16:1) transport, ER membrane-mitochondrial membrane | phosphatidylcholine (1-16:1, 2-16:1) [endoplasmic reticulum membrane] -> phosphatidylcholine (1-16:1, 2-16:1) [mitochondrial membrane] | several | - | - | -
phosphatidylcholine (1-16:1, 2-16:1) transport, ER membrane-cell envelope | phosphatidylcholine (1-16:1, 2-16:1) [endoplasmic reticulum membrane] -> phosphatidylcholine (1-16:1, 2-16:1) [cell envelope] | several | - | - | -
phosphatidylcholine (1-16:1, 2-16:1) transport, ER membrane-cell envelope (reversible) | phosphatidylcholine (1-16:1, 2-16:1) [cell envelope] -> phosphatidylcholine (1-16:1, 2-16:1) [endoplasmic reticulum membrane] | several | - | - | -
lysoPC acyltransferase (1-16:1, 2-18:1), mitochondrial membrane | 1-acylglycerophosphocholine (16:1) + oleoyl-CoA -> phosphatidylcholine (1-16:1, 2-18:1) + CoA | mitochondrial membrane | - | - | -
phosphatidylcholine (1-16:1, 2-18:1) transport, ER membrane-mitochondrial membrane (reversible) | phosphatidylcholine (1-16:1, 2-18:1) [mitochondrial membrane] -> phosphatidylcholine (1-16:1, 2-18:1) [endoplasmic reticulum membrane] | several | - | - | -
phosphatidylcholine (1-16:1, 2-18:1) transport, ER membrane-lipid particle | phosphatidylcholine (1-16:1, 2-18:1) [endoplasmic reticulum membrane] -> phosphatidylcholine (1-16:1, 2-18:1) [lipid particle] | several | - | - | -
phosphatidylcholine (1-16:1, 2-18:1) transport, ER membrane-lipid particle (reversible) | phosphatidylcholine (1-16:1, 2-18:1) [lipid particle] -> phosphatidylcholine (1-16:1, 2-18:1) [endoplasmic reticulum membrane] | several | - | - | -
phosphatidylcholine (1-16:1, 2-18:1) transport, ER membrane-mitochondrial membrane | phosphatidylcholine (1-16:1, 2-18:1) [endoplasmic reticulum membrane] -> phosphatidylcholine (1-16:1, 2-18:1) [mitochondrial membrane] | several | - | - | -
phosphatidylcholine (1-16:1, 2-18:1) transport, ER membrane-cell envelope | phosphatidylcholine (1-16:1, 2-18:1) [endoplasmic reticulum membrane] -> phosphatidylcholine (1-16:1, 2-18:1) [cell envelope] | several | - | - | -
phosphatidylcholine (1-16:1, 2-18:1) transport, ER membrane-cell envelope (reversible) | phosphatidylcholine (1-16:1, 2-18:1) [cell envelope] -> phosphatidylcholine (1-16:1, 2-18:1) [endoplasmic reticulum membrane] | several | - | - | -
lysoPC acyltransferase (1-18:0, 2-16:1), mitochondrial membrane | 1-acylglycerophosphocholine (18:0) + palmitoleoyl-CoA(4-) -> phosphatidylcholine (1-18:0, 2-16:1) + CoA | mitochondrial membrane | - | - | -
phosphatidylcholine (1-18:0, 2-16:1) transport, ER membrane-mitochondrial membrane (reversible) | phosphatidylcholine (1-18:0, 2-16:1) [mitochondrial membrane] -> phosphatidylcholine (1-18:0, 2-16:1) [endoplasmic reticulum membrane] | several | - | - | -